EMBL GEMs Rummeliibacillus stabekisii PP9: Vitamins and Cofactor Biosynthesis
Organism: Rummeliibacillus stabekisii PP9
4 reactions and 2 genes.
The model file names no subsystems; reactions are grouped by the subsystem or pathway that their identifiers have in BiGG, VMH, KEGG or MetaCyc, so a group may be only a fragment of its pathway.

1. Hydroxymethylpyrimidine kinase (CTP) (HMPK2)
   4-Amino-5-hydroxymethyl-2-methylpyrimidine + CTP → 4-Amino-2-methyl-5-phosphomethylpyrimidine + CDP + H+  (cytosol)
   Genes: WP_066790477.1

2. Hydroxymethylpyrimidine kinase (UTP) (HMPK3)
   4-Amino-5-hydroxymethyl-2-methylpyrimidine + UTP → 4-Amino-2-methyl-5-phosphomethylpyrimidine + H+ + UDP  (cytosol)
   Genes: WP_066790477.1

3. Hydroxymethylpyrimidine kinase (GTP) (HMPK4)
   4-Amino-5-hydroxymethyl-2-methylpyrimidine + GTP → 4-Amino-2-methyl-5-phosphomethylpyrimidine + GDP + H+  (cytosol)
   Genes: WP_066790477.1

4. Phosphopantothenate-cysteine ligase (PPNCL), EC 6.3.2.5
   D-4'-Phosphopantothenate + CTP + L-Cysteine → N-((R)-4-Phosphopantothenoyl)-L-cysteine + CDP + H+ + Phosphate  (cytosol)
   Genes: WP_066785288.1

Genes: WP_066790477.1, WP_066785288.1